L-histidine biosynthesis in Hymenobacter perfusus

Class: Amino-acid biosynthesis. Proteins placed by automatic annotation (unreviewed entries).

Sub-pathway: L-histidine from 5-phospho-alpha-D-ribose 1-diphosphate
Step 1 of 9: ATP phosphoribosyltransferase (EC 2.4.2.17). Genes: hisG (EI293_20015, A0A3R9MFY5)
  1-(5-phospho-beta-D-ribosyl)-ATP + diphosphate = 5-phospho-alpha-D-ribose 1-diphosphate + ATP [RHEA:18473]
Step 3 of 9: phosphoribosyl-AMP cyclohydrolase (EC 3.5.4.19); phosphoribosyl-ATP diphosphatase (EC 3.6.1.31). Genes: hisI (EI293_20065, A0A3R9PJB2)
  1-(5-phospho-beta-D-ribosyl)-5'-AMP + H2O = 1-(5-phospho-beta-D-ribosyl)-5-[(5-phospho-beta-D-ribosylamino)methylideneamino]imidazole-4-carboxamide [RHEA:20049]
  1-(5-phospho-beta-D-ribosyl)-ATP + H2O = 1-(5-phospho-beta-D-ribosyl)-5'-AMP + diphosphate + H(+) [RHEA:22828]
Step 4 of 9: 1-(5-phosphoribosyl)-5-[(5-phosphoribosylamino)methylideneamino]imidazole-4-carboxamide isomerase (EC 5.3.1.16). Genes: hisA (EI293_20055, A0A428JZK1)
  1-(5-phospho-beta-D-ribosyl)-5-[(5-phospho-beta-D-ribosylamino)methylideneamino]imidazole-4-carboxamide = 5-[(5-phospho-1-deoxy-D-ribulos-1-ylimino)methylamino]-1-(5-phospho-beta-D-ribosyl)imidazole-4-carboxamide [RHEA:15469]
Step 5 of 9: imidazole glycerol-phosphate synthase (EC 4.3.2.10). Genes: hisF (EI293_20060, A0A428JZF7)
  5-[(5-phospho-1-deoxy-D-ribulos-1-ylimino)methylamino]-1-(5-phospho-beta-D-ribosyl)imidazole-4-carboxamide + L-glutamine = D-erythro-1-(imidazol-4-yl)glycerol 3-phosphate + 5-amino-1-(5-phospho-beta-D-ribosyl)imidazole-4-carboxamide + L-glutamate + H(+) [RHEA:24793]
Step 5 of 9: imidazole glycerol-phosphate synthase (EC 4.3.2.10); glutaminase (EC 3.5.1.2). Genes: hisH (EI293_20050, A0A3R9MDJ7)
  5-[(5-phospho-1-deoxy-D-ribulos-1-ylimino)methylamino]-1-(5-phospho-beta-D-ribosyl)imidazole-4-carboxamide + L-glutamine = D-erythro-1-(imidazol-4-yl)glycerol 3-phosphate + 5-amino-1-(5-phospho-beta-D-ribosyl)imidazole-4-carboxamide + L-glutamate + H(+) [RHEA:24793]
  L-glutamine + H2O = L-glutamate + NH4(+) [RHEA:15889]
Step 6 of 9: imidazoleglycerol-phosphate dehydratase (EC 4.2.1.19); histidinol-phosphatase (EC 3.1.3.15). Genes: hisB (EI293_20045, A0A3R9MSB7)
  D-erythro-1-(imidazol-4-yl)glycerol 3-phosphate = 3-(imidazol-4-yl)-2-oxopropyl phosphate + H2O [RHEA:11040]
  L-histidinol phosphate + H2O = L-histidinol + phosphate [RHEA:14465]
Step 7 of 9: histidinol-phosphate transaminase (EC 2.6.1.9). Genes: hisC (EI293_20025, A0A3R9M865)
  L-histidinol phosphate + 2-oxoglutarate = 3-(imidazol-4-yl)-2-oxopropyl phosphate + L-glutamate [RHEA:23744]
Step 9 of 9: histidinol dehydrogenase (EC 1.1.1.23). Genes: hisD (EI293_20020, A0A3R9NMP3)
  L-histidinol + 2 NAD(+) + H2O = L-histidine + 2 NADH + 3 H(+) [RHEA:20641]
